UMP biosynthesis via salvage pathway in Spartinivicinus marinus

Class: Pyrimidine metabolism. Proteins placed by automatic annotation (unreviewed entries).

Sub-pathway: UMP from uracil
Step 1 of 1: uracil phosphoribosyltransferase (EC 2.4.2.9). Genes: upp (H0A36_09255, A0A853HWS9)
  UMP + diphosphate = 5-phospho-alpha-D-ribose 1-diphosphate + uracil [RHEA:13017]

Sub-pathway: UMP from uridine
Step 1 of 1: uridine/cytidine kinase (EC 2.7.1.48). Genes: udk (H0A36_08055, A0A853I792)
  uridine + ATP = UMP + ADP + H(+) [RHEA:16825]
  cytidine + ATP = CMP + ADP + H(+) [RHEA:24674]
